Glutathione biosynthesis in Neolecta irregularis DAH-3

Class: Sulfur metabolism. Proteins placed by automatic annotation (unreviewed entries).

Sub-pathway: glutathione from L-cysteine and L-glutamate
Step 1 of 2: glutamate--cysteine ligase (EC 6.3.2.2). Genes: NEOLI_004481 (A0A1U7LP59)
  L-cysteine + L-glutamate + ATP = gamma-L-glutamyl-L-cysteine + ADP + phosphate + H(+) [RHEA:13285]
Step 2 of 2: glutathione synthase (EC 6.3.2.3). Genes: NEOLI_000014 (A0A1U7LWJ7)
  gamma-L-glutamyl-L-cysteine + glycine + ATP = glutathione + ADP + phosphate + H(+) [RHEA:13557]

Not placed at a step:
Other members. Genes: NEOLI_005006 (A0A1U7LQ26)
